A KEGG organism pathway
Organism: Methanocella paludicola (Prokaryotes > Archaea > Methanobacteriota > Methanocella)
Genes are placed on KEGG's reference pathway by orthology. The organism may not use every step.

Interactions and regulation (reference wiring, genes placed by orthology)
Key: -> activation, -| inhibition, => induced expression, =| repressed expression, --- binding, -+- dissociation, ..> indirect effect, -/- lost interaction, ... state change.
Orthophosphate is linked to the complex of pstB + pstA + pstC + pstS (relation type not given)
Tungstate is linked to the complex of MCP_2805 [tupC] + MCP_2804 [tupB] + MCP_2665 [tupA] (relation type not given)
Lipopolysaccharide is linked to the complex of MCP_1935 [wzt]/MCP_0245 [wzt]/MCP_1012 [wzt] + MCP_0246 [wzm]/MCP_1013 [wzm]/MCP_1936 [wzm] (relation type not given)
Alkanesulfonate is linked to the complex of MCP_2523 [ssuB] + MCP_2522 [ssuC] + MCP_2521 [ssuA] (relation type not given)
Lipo-oligosaccharide is linked to the complex of MCP_2512 [nodI] + MCP_2511 [nodJ] (relation type not given)
Molybdate is linked to the complex of MCP_1861 [modC] + MCP_1862 [modB] + MCP_1863 [modA] (relation type not given)
Ciprofloxacin/Norfloxacin/Moxifloxacin is linked to the complex of MCP_1633 [fluoroquinolone transport system ATP-binding protein] + MCP_1634 [fluoroquinolone transport system permease protein] + MCP_1635 [fluoroquinolone transport system permease protein] (relation type not given)
Cobalt ion is linked to the complex of MCP_1084 [cbiQ]/MCP_0798 [cbiQ] + MCP_1085 [cbiM]/MCP_0796 [cbiM] + MCP_0797 [cbiO]/MCP_0450 [cbiO]/MCP_1083 [cbiO] + MCP_1086 [cbiN]/MCP_1087 [cbiN] (relation type not given)
Nickel is linked to the complex of MCP_1084 [cbiQ]/MCP_0798 [cbiQ] + MCP_1085 [cbiM]/MCP_0796 [cbiM] + MCP_0797 [cbiO]/MCP_0450 [cbiO]/MCP_1083 [cbiO] (relation type not given)
Biotin is linked to MCP_0379 [bioY] (relation type not given)
Biotin is linked to the complex of MCP_1306 [ecfT]/MCP_0382 [ecfT] + MCP_0380 [ecfA1] + MCP_0379 [bioY] + MCP_0381 [ecfA2] (relation type not given)

Genes
MCP_2665: ABC transporter permease protein [K05772]
MCP_2804: ABC transporter permease protein [K05773]
MCP_2805: ABC transporter ATP binding protein [K06857; EC 7.3.2.6]
MCP_2521: putative ABC transporter substrate binding protein [K15553]
MCP_2522: ABC transporter permease protein [K15554]
MCP_2523: ABC transporter ATP binding protein [K15555; EC 7.6.2.14]
MCP_1863: molybdate ABC transporter molybdate binding protein precursor [K02020]
MCP_1862: ABC transporter permease protein [K02018]
MCP_1861: ABC transporter ATP binding protein [K02017; EC 7.3.2.5]
pstS (MCP_1883): phosphate ABC transporter phosphate binding protein [K02040]
pstC (MCP_1882): phosphate ABC transporter permease protein [K02037]
pstA (MCP_1881): phosphate ABC transporter permease protein [K02038]
pstB (MCP_1880): phosphate ABC transporter ATP-binding protein [K02036; EC 7.3.2.1]
MCP_1086: putative truncated cobalamin biosynthesis protein [K02009]
MCP_1087: conserved hypothetical protein [K02009]
MCP_1085: putative truncated cobalamin biosynthesis protein [K02007]
MCP_0796: putative cobalamin biosynthesis protein [K02007]
MCP_1084: putative cobalt ABC transporter permease protein [K02008]
MCP_0798: putative cobalt ABC transporter permease protein [K02008]
MCP_0797: putative cobalt ABC transporter ATP binding protein [K02006]
MCP_0450: putative cobalt ABC transporter ATP binding protein [K02006]
MCP_1083: putative cobalt ABC transporter ATP binding protein [K02006]
MCP_0379: putative biotin synthesis protein BioY [K03523]
MCP_1306: putative cobalt ABC transporter [K16785]
MCP_0382: putative cobalt ABC transporter [K16785]
MCP_0380: putative cobalt ABC transporter ATP binding protein [K16786; EC 7.-.-.-]
MCP_0381: putative cobalt ABC transporter ATP binding protein [K16787; EC 7.-.-.-]
MCP_0246: ABC transporter permease protein [K09690]
MCP_1013: putative ABC transporter permease protein [K09690]
MCP_1936: ABC transporter permease protein [K09690]
MCP_1935: ABC transporter ATP binding protein [K09691; EC 7.5.2.14]
MCP_0245: ABC transporter ATP binding protein [K09691; EC 7.5.2.14]
MCP_1012: ABC transporter ATP binding protein [K09691; EC 7.5.2.14]
MCP_2511: ABC transporter permease protein [K09694]
MCP_2512: ABC transporter ATP binding protein [K09695]
MCP_1635: putative ABC transporter [K16905]
MCP_1634: putative ABC transporter [K16906]
MCP_1633: ABC transporter ATP binding protein [K16907; EC 7.6.2.-]

Name of this pathway: ABC transporters - Methanocella paludicola
KEGG pathway mpd02010
Class: Environmental Information Processing > Membrane transport
